Glycolysis in Pauljensenia hongkongensis

Class: Carbohydrate degradation. Proteins placed by automatic annotation (unreviewed entries).

Sub-pathway: D-glyceraldehyde 3-phosphate and glycerone phosphate from D-glucose
Step 2 of 4: glucose-6-phosphate isomerase (EC 5.3.1.9). Genes: pgi (BH719_04030, A0A1D8B1V6)
  alpha-D-glucose 6-phosphate = beta-D-fructose 6-phosphate [RHEA:11816]
Step 3 of 4: 6-phosphofructokinase (EC 2.7.1.11). Genes: BH719_04035 (A0A1D8B1W2)
  beta-D-fructose 6-phosphate + ATP = beta-D-fructose 1,6-bisphosphate + ADP + H(+) [RHEA:16109]
Step 4 of 4: fructose-bisphosphate aldolase (EC 4.1.2.13). Genes: BH719_05105 (A0A1D8B2E7)
  beta-D-fructose 1,6-bisphosphate = D-glyceraldehyde 3-phosphate + dihydroxyacetone phosphate [RHEA:14729]

Sub-pathway: D-glyceraldehyde 3-phosphate from glycerone phosphate
Step 1 of 1: triose-phosphate isomerase (EC 5.3.1.1). Genes: tpiA (BH719_00235, A0A1D8B065)
  D-glyceraldehyde 3-phosphate = dihydroxyacetone phosphate [RHEA:18585]

Sub-pathway: pyruvate from D-glyceraldehyde 3-phosphate
Step 2 of 5: phosphoglycerate kinase (EC 2.7.2.3). Genes: pgk (BH719_00230, A0A1D8B047)
  (2R)-3-phosphoglycerate + ATP = (2R)-3-phospho-glyceroyl phosphate + ADP [RHEA:14801]
Step 3 of 5: phosphoglycerate mutase (2,3-diphosphoglycerate-dependent) (EC 5.4.2.11); phosphoglycerate mutase (2,3-diphosphoglycerate-independent) (EC 5.4.2.12). Genes: gpmA (BH719_07890, A0A1D8B3T2)
  (2R)-2-phosphoglycerate = (2R)-3-phosphoglycerate [RHEA:15901]
Step 4 of 5: phosphopyruvate hydratase (EC 4.2.1.11). Genes: eno (BH719_03710, A0A1D8B1S1)
  (2R)-2-phosphoglycerate = phosphoenolpyruvate + H2O [RHEA:10164]
Step 5 of 5: pyruvate kinase (EC 2.7.1.40). Genes: BH719_00925 (A0A1D8B0E6)
  pyruvate + ATP = phosphoenolpyruvate + ADP + H(+) [RHEA:18157]
